Mycolic acid biosynthesis in Actinomycetospora succinea

Class: Lipid metabolism. Proteins placed by automatic annotation (unreviewed entries).

Member: enoyl-[acyl-carrier-protein] reductase (NADH) (EC 1.3.1.9). Genes: EV188_108197 (A0A4R6UZT7)
  a 2,3-saturated acyl-[ACP] + NAD(+) = a (2E)-enoyl-[ACP] + NADH + H(+) [RHEA:10240]
